Lipoprotein biosynthesis (diacylglyceryl transfer) in Desulfuromusa kysingii

Class: Protein modification. Proteins placed by automatic annotation (unreviewed entries).

Member: phosphatidylglycerol--prolipoprotein diacylglyceryl transferase (EC 2.5.1.145). Genes: lgt (SAMN05660420_01193, A0A1H3YD96)
  L-cysteinyl-[prolipoprotein] + a 1,2-diacyl-sn-glycero-3-phospho-(1'-sn-glycerol) = an S-1,2-diacyl-sn-glyceryl-L-cysteinyl-[prolipoprotein] + sn-glycerol 1-phosphate + H(+) [RHEA:56712]
